Limonene and pinene degradation - Lentzea guizhouensis
KEGG pathway led00903
Organism: Lentzea guizhouensis (Prokaryotes > Bacteria > Actinomycetota > Lentzea)
Genes are placed on KEGG's reference pathway by orthology. The organism may not use every step.
Class: Metabolism > Metabolism of terpenoids and polyketides

Reactions:
  Perillyl aldehyde => Perillic acid. Perillyl aldehyde + H2O + NAD+ <=> Perillic acid + NADH + H+ (R06366, EC 1.2.1.3). Catalysed by aldehyde dehydrogenase (NAD+): BBK82_04785, BBK82_38705, BBK82_18670, BBK82_38140.
  Limonene-1,2-epoxide => Limonene-1,2-diol. Limonene-1,2-epoxide + H2O <=> Limonene-1,2-diol (R05784, EC 3.3.2.8). Catalysed by limonene-1,2-epoxide hydrolase: BBK82_18615.
  (4S)-Limonene-1,2-epoxide => (1R,2R,4S)-Limonene-1,2-diol. (4S)-Limonene-1,2-epoxide + H2O <=> (1R,2R,4S)-Limonene-1,2-diol (R09387, EC 3.3.2.8). Catalysed by limonene-1,2-epoxide hydrolase: BBK82_18615.
